A KEGG organism pathway
Organism: Endosymbiont of unidentified scaly snail isolate Monju (Prokaryotes > Bacteria > other Gammaproteobacteria > unclassified Gammaproteobacteria)
The steps and any description are KEGG's general ones. This genome's genes are matched to them by orthology.

Reactions
* L-Glutamate => L-Glutamyl 5-phosphate. ATP + L-Glutamate <=> ADP + L-Glutamyl 5-phosphate (R00239, EC 2.7.2.11). Catalysed by glutamate 5-kinase: proB (EBS_0565).
* L-Glutamyl 5-phosphate => L-Glutamate 5-semialdehyde. L-Glutamate 5-semialdehyde + Orthophosphate + NADP+ <=> L-Glutamyl 5-phosphate + NADPH + H+ (R03313, EC 1.2.1.41). Catalysed by glutamate-5-semialdehyde dehydrogenase: proA (EBS_2260).

The pathway described above: Carbapenem biosynthesis - Endosymbiont of unidentified scaly snail isolate Monju
KEGG pathway enm00332
Class: Metabolism > Biosynthesis of other secondary metabolites
